urea degradation II

Organism: Saccharum spontaneum
Source: WildsugarcaneCyc enzyme list, placed on PMN pathways by enzyme name (computationally predicted pathway/genome database)

Reaction steps:
1. 2 H+ + urea + H2O => 2 ammonium + CO2 (EC 3.5.1.5; UREASE-RXN)
   enzyme: urease, encoded by SSPON.02G0025860-1A, SSPON.02G0025860-2B, SSPON.02G0043340-1B, SSPON.02G0025860-3C

Genes (4): SSPON.02G0025860-1A, SSPON.02G0025860-2B, SSPON.02G0043340-1B, SSPON.02G0025860-3C

Identifier: PWY-5704
Pathway class: Urea Degradation
Evidence in the reference record: computational

Summary (from the reference record of this pathway):
Many organisms possess enzymes for the transformation of urea into ammonia and CO2. and urea carboxylase, respectively. urease catalyzes the ATP independent cleavage of the amide bonds of urea, forming ammonia and CO2 in a single step. Ureases have been described in plants, fungi, and bacteria, and have been extensively characterized. This enzyme is nickel dependent, and a number of accessory proteins are necessary for formation of the active enzyme [PMID 12896998, 17205208]. The enzyme is particularly important for the human pathogen Helicobacter pylori, which uses ammonia production by urease for raising the pH in its microenvironment, as well as for controlling the pH homeostasis within the cell [PMID 17464061]. In that organism, urease accounts for 10–15% of the total protein content of the cell [PMID 9155571]. The other route of urea conversion, catalyzed by urea carboxylase, has been reported for yeast, algae [PMID 5679987, 4556303, 6753831] and some bacteria [PMID 15090492]. It is described in urea degradation I.
